676735064 targets
Sisymbrium irio, PlantRegMap

Method: promoter motif matches that lie in conserved elements or pass the FunTFBS conservation filter

Targets with a functional binding site (FunTFBS) (209):
676708332, 676708806, 676708866, 676709572, 676712638, 676712662, 676713970, 676714670, 676715366, 676715506, 676715536, 676717508, 676717570, 676717748, 676718014, 676718124, 676720578, 676720666, 676720756, 676720854, 676720870, 676721344, 676721502, 676721936, 676721986,
676722186, 676722204, 676723400, 676723426, 676723652, 676724534, 676725544, 676725744, 676725850, 676726044, 676726066, 676726112, 676726114, 676726392, 676726678, 676726926, 676726990, 676727150, 676727294, 676727530, 676727532, 676727590, 676728212, 676728240, 676730388,
676731052, 676731054, 676731384, 676731800, 676732420, 676732984, 676733348, 676733448, 676733746, 676734046, 676734646, 676734830, 676737402, 676737772, 676737864, 676737938, 676738150, 676739556, 676739664, 676739844, 676742182, 676742976, 676742992, 676743104, 676743106,
676743144, 676743302, 676743886, 676744056, 676744392, 676744394, 676744488, 676744930, 676744932, 676744940, 676745028, 676745418, 676745766, 676745972, 676746544, 676746718, 676748054, 676748404, 676748460, 676748544, 676748986, 676749240, 676749340, 676749462, 676750804,
676751076, 676751078, 676751276, 676751504, 676751902, 676752002, 676752064, 676752074, 676752778, 676752876, 676752922, 676753602, 676754478, 676754686, 676754866, 676754868, 676754952, 676755210, 676756158, 676756300, 676756378, 676756640, 676757128, 676757338, 676759630,
676759650, 676759714, 676759732, 676759734, 676761510, 676762006, 676763448, 676763510, 676763560, 676764386, 676764434, 676764726, 676764914, 676765588, 676766178, 676766200, 676767378, 676767514, 676768016, 676768092, 676768434, 676768874, 676768912, 676769560, 676769562,
676770560, 676771308, 676771492, 676771894, 676771906, 676772264, 676772274, 676772638, 676773300, 676774168, 676775288, 676775596, 676777204, 676777702, 676778598, 676779368, 676779398, 676779400, 676780044, 676780358, 676780374, 676780670, 676780940, 676781304, 676782244,
676782374, 676782426, 676782428, 676782440, 676782464, 676783094, 676783140, 676783280, 676784674, 676784714, 676784768, 676785206, 676785674, 676785926, 676786250, 676787550, 676788526, 676788580, 676788584, 676789044, 676789188, 676789190, 676789320, 676789350, 676789564,
676789764, 676789766, 676790908, 676791504, 676791558, 676792418, 676792420, 676794648, 676794652

Targets with a motif in a conserved element (1005):
676707778, 676707854, 676708006, 676708296, 676708444, 676708586, 676708804, 676708838, 676708840, 676709032, 676709084, 676709236, 676709304, 676709306, 676709312, 676709314, 676709378, 676709528, 676709584, 676709630, 676709716, 676709774, 676709776, 676709780, 676709802,
676709864, 676709886, 676709890, 676709902, 676709912, 676709914, 676709964, 676710004, 676710010, 676710108, 676710110, 676710112, 676710690, 676710864, 676711176, 676711178, 676711208, 676711322, 676712554, 676712598, 676712606, 676712618, 676712620, 676712626, 676712674,
676712718, 676712732, 676712734, 676712744, 676712768, 676712770, 676713058, 676713172, 676713206, 676713238, 676713256, 676713268, 676713276, 676713398, 676713530, 676713742, 676713824, 676713826, 676714174, 676714208, 676714294, 676714370, 676714386, 676714502, 676714656,
676714682, 676714688, 676714814, 676714862, 676714876, 676714992, 676715010, 676715106, 676715270, 676715414, 676715624, 676715626, 676715750, 676716000, 676716232, 676716508, 676716514, 676716540, 676716628, 676716644, 676716650, 676716656, 676716690, 676716704, 676716724,
676716926, 676716948, 676716974, 676717246, 676717304, 676717350, 676717404, 676717450, 676717704, 676717786, 676717810, 676717864, 676717932, 676717968, 676717974, 676718006, 676718026, 676718036, 676718070, 676718094, 676718140, 676718162, 676718176, 676718206, 676718226,
676718264, 676718278, 676718290, 676718598, 676718858, 676719090, 676719124, 676719376, 676719380, 676719410, 676719578, 676719612, 676719940, 676720004, 676720382, 676720532, 676720558, 676720604, 676720640, 676720672, 676720726, 676720740, 676720748, 676720812, 676720824,
676720878, 676720960, 676721110, 676721186, 676721200, 676721204, 676721228, 676721270, 676721324, 676721332, 676721362, 676721368, 676721376, 676721382, 676721396, 676721426, 676721534, 676721594, 676722162, 676722924, 676722926, 676722978, 676722980, 676723202, 676723234,
676723250, 676723338, 676723352, 676723354, 676723384, 676723534, 676723574, 676723706, 676723710, 676724150, 676724472, 676724516, 676724526, 676724546, 676724550, 676724592, 676724622, 676724624, 676724686, 676724690, 676724692, 676724698, 676724982, 676725000, 676725176,
676725330, 676725350, 676725392, 676725428, 676725430, 676725500, 676725532, 676725534, 676725570, 676725634, 676725892, 676725934, 676725984, 676726054, 676726124, 676726126, 676726178, 676726196, 676726206, 676726216, 676726314, 676726384, 676726554, 676726684, 676726740,
676726748, 676726812, 676726842, 676726860, 676726866, 676726938, 676726940, 676726942, 676726998, 676727080, 676727144, 676727174, 676727246, 676727254, 676727268, 676727270, 676727288, 676727290, 676727350, 676727368, 676727370, 676727420, 676727430, 676727626, 676727918,
676727934, 676727936, 676727958, 676727964, 676727966, 676727982, 676728086, 676728338, 676728460, 676728468, 676728476, 676728496, 676728538, 676728570, 676728590, 676728738, 676728772, 676728774, 676728822, 676729060, 676729098, 676729274, 676729418, 676729446, 676729620,
676729654, 676729718, 676729746, 676729986, 676729994, 676730166, 676730176, 676730200, 676730420, 676730470, 676730474, 676730658, 676730698, 676730700, 676730766, 676730810, 676730924, 676730978, 676730982, 676731028, 676731048, 676731068, 676731076, 676731092, 676731098,
676731130, 676731134, 676731154, 676731222, 676731234, 676731256, 676731294, 676731298, 676731316, 676731330, 676731414, 676731424, 676731426, 676731428, 676731450, 676731464, 676731746, 676731864, 676732020, 676732064, 676732350, 676732364, 676732404, 676732480, 676732520,
676732578, 676732586, 676732592, 676732594, 676732606, 676732624, 676732672, 676732754, 676732756, 676732798, 676732810, 676732832, 676732966, 676732978, 676733116, 676733586, 676733604, 676733676, 676733732, 676734076, 676734328, 676734362, 676734518, 676734570, 676734582,
676734594, 676734680, 676734808, 676734888, 676734904, 676734908, 676734950, 676735032, 676735082, 676735192, 676735196, 676735370, 676735488, 676735526, 676735628, 676735680, 676735690, 676735710, 676735712, 676735742, 676735752, 676735772, 676735804, 676735806, 676735832,
676735930, 676736230, 676736364, 676736652, 676736882, 676736892, 676736916, 676737138, 676737142, 676737144, 676737228, 676737316, 676737330, 676737374, 676737404, 676737448, 676737478, 676737504, 676737544, 676737600, 676737668, 676737670, 676737674, 676737748, 676737750,
676737766, 676737914, 676737976, 676738008, 676738032, 676738046, 676738050, 676738190, 676738452, 676738656, 676738754, 676738812, 676738904, 676739348, 676739350, 676739356, 676739372, 676739396, 676739410, 676739464, 676739508, 676739676, 676739728, 676739766, 676740010,
676740062, 676740186, 676740198, 676740260, 676740348, 676740354, 676740444, 676740460, 676740464, 676740512, 676740522, 676740558, 676740576, 676740638, 676741006, 676741116, 676741274, 676741338, 676741352, 676741424, 676741428, 676741442, 676741446, 676741458, 676741464,
676741642, 676741652, 676741656, 676741686, 676741698, 676741716, 676742120, 676742126, 676742164, 676742190, 676742238, 676742310, 676742316, 676742320, 676742762, 676742772, 676742848, 676742938, 676742988, 676743036, 676743046, 676743080, 676743098, 676743102, 676743118,
676743124, 676743138, 676743140, 676743172, 676743184, 676743256, 676743258, 676743274, 676743314, 676743316, 676743318, 676743372, 676743400, 676743462, 676743496, 676743510, 676743512, 676743566, 676743668, 676743836, 676743894, 676743900, 676743924, 676743926, 676744024,
676744204, 676744258, 676744312, 676744376, 676744596, 676744602, 676744834, 676744846, 676745404, 676745444, 676745666, 676745720, 676745750, 676745754, 676745768, 676745770, 676745936, 676745948, 676745956, 676746014, 676746060, 676746082, 676746102, 676746162, 676746218,
676746594, 676746654, 676746770, 676746986, 676747038, 676747054, 676747088, 676747204, 676747230, 676747432, 676747460, 676747486, 676747528, 676747652, 676747694, 676747708, 676747716, 676747742, 676747980, 676748048, 676748100, 676748194, 676748230, 676748232, 676748238,
676748378, 676748380, 676748480, 676748534, 676748566, 676748818, 676748900, 676748974, 676749090, 676749116, 676749126, 676749148, 676749174, 676749176, 676749204, 676749254, 676749264, 676749328, 676749362, 676749406, 676749410, 676749490, 676749524, 676749668, 676750040,
676750044, 676750070, 676750326, 676750664, 676750704, 676750710, 676751068, 676751100, 676751102, 676751116, 676751352, 676751494, 676751548, 676751560, 676751634, 676751636, 676751654, 676751914, 676751940, 676751958, 676751974, 676751994, 676752026, 676752150, 676752214,
676752316, 676752380, 676752446, 676752486, 676752646, 676752648, 676752650, 676752666, 676752670, 676752816, 676752838, 676752878, 676752918, 676752928, 676753032, 676753082, 676753192, 676753294, 676753332, 676753354, 676753358, 676753416, 676753436, 676753440, 676753442,
676753444, 676753448, 676753450, 676753522, 676753534, 676753630, 676753668, 676753790, 676754250, 676754324, 676754350, 676754354, 676754360, 676754362, 676754438, 676754440, 676754474, 676754536, 676754540, 676754604, 676754614, 676754746, 676754760, 676754926, 676754942,
676755098, 676755212, 676755290, 676755358, 676755360, 676755380, 676755604, 676755698, 676755782, 676755916, 676755982, 676756060, 676756218, 676756238, 676756388, 676756440, 676756776, 676756866, 676756908, 676756944, 676757042, 676757098, 676757118, 676757354, 676757506,
676757520, 676757672, 676757756, 676757950, 676757962, 676758002, 676758162, 676758190, 676758322, 676758380, 676758394, 676758480, 676758496, 676758504, 676758506, 676758514, 676758556, 676758660, 676758868, 676758886, 676758924, 676759068, 676759142, 676759208, 676759308,
676759330, 676759436, 676759512, 676759724, 676759810, 676759842, 676759908, 676759914, 676759962, 676760030, 676760186, 676760264, 676760268, 676760358, 676760360, 676760364, 676760366, 676760584, 676760678, 676760792, 676760820, 676761270, 676761412, 676761486, 676761500,
676761504, 676761822, 676761894, 676762022, 676762076, 676762312, 676762318, 676762330, 676762334, 676762338, 676762460, 676762530, 676762540, 676762652, 676762654, 676762706, 676763516, 676763676, 676764048, 676764192, 676764194, 676764260, 676764428, 676764468, 676764922,
676764948, 676764952, 676764960, 676764966, 676764990, 676764992, 676765008, 676765088, 676765098, 676765100, 676765190, 676765220, 676765222, 676765360, 676765376, 676765472, 676765710, 676765756, 676765792, 676765810, 676765814, 676766108, 676766160, 676766234, 676766464,
676766620, 676766894, 676767176, 676767216, 676767864, 676767980, 676768984, 676769366, 676769516, 676770072, 676770548, 676770566, 676771068, 676771126, 676771516, 676771692, 676771736, 676771784, 676771884, 676771996, 676772150, 676772208, 676772216, 676772240, 676772308,
676772364, 676772606, 676772822, 676773038, 676773104, 676773216, 676773224, 676773246, 676773272, 676773278, 676773284, 676773288, 676773652, 676773756, 676773772, 676774298, 676774438, 676774564, 676774580, 676774920, 676775290, 676775294, 676775912, 676775936, 676775958,
676776086, 676776120, 676776162, 676776584, 676776608, 676776614, 676776672, 676776922, 676776998, 676777012, 676777140, 676777468, 676777558, 676777658, 676777676, 676777764, 676777996, 676778134, 676778716, 676778764, 676778790, 676778854, 676779068, 676779280, 676779288,
676779290, 676779302, 676779304, 676779348, 676779396, 676779498, 676779588, 676779598, 676779738, 676779746, 676779768, 676779904, 676780090, 676780112, 676780182, 676780600, 676780646, 676780668, 676780786, 676780794, 676780810, 676780850, 676780866, 676780912, 676780960,
676781040, 676781364, 676781426, 676781452, 676781486, 676781494, 676781668, 676781670, 676781914, 676782040, 676782174, 676782188, 676782340, 676782354, 676782400, 676782420, 676782444, 676782470, 676782640, 676783272, 676783742, 676783768, 676784020, 676784034, 676784100,
676784338, 676784406, 676784412, 676784472, 676784608, 676784706, 676784716, 676784934, 676785050, 676785148, 676785214, 676785306, 676785310, 676785366, 676785542, 676785652, 676785654, 676785670, 676785702, 676785778, 676785780, 676785970, 676786070, 676786072, 676786088,
676786168, 676786172, 676786178, 676786192, 676786212, 676786264, 676786342, 676786478, 676786624, 676786626, 676786652, 676786738, 676786740, 676787554, 676787856, 676787916, 676787942, 676788094, 676788158, 676788162, 676788172, 676788194, 676788198, 676788572, 676788616,
676788948, 676788950, 676789022, 676789068, 676789072, 676789178, 676789206, 676789210, 676789216, 676789234, 676789322, 676789354, 676789386, 676789494, 676789864, 676789918, 676789922, 676789988, 676789992, 676790030, 676790042, 676790356, 676790440, 676790482, 676790996,
676791032, 676791782, 676792068, 676792246, 676792446, 676792456, 676792490, 676792538, 676792614, 676792636, 676792658, 676792740, 676792912, 676792916, 676792928, 676792934, 676793018, 676793432, 676793978, 676794040, 676794116, 676794118, 676794122, 676794188, 676794452,
676794538, 676794618, 676794646, 676794662, 676794670
